Lipoprotein biosynthesis (signal peptide cleavage) in Streptomyces broussonetiae

Class: Protein modification. Proteins placed by automatic annotation (unreviewed entries).

Other members. Genes: lspA (GQF42_13340, A0A6I6N6W2)
